# RNA processing > organelle machinery > pre-mRNA splicing > plastidial RNA splicing > group-II intron splicing > basal splicing factor (WTF1)

Organism: Erigeron canadensis
Source: MapMan bin assignment (PLAZA 5.0)

Genes assigned to this bin (1):
- ECA233G1137

Identifier: 16.11.4.1.1.4
Parent bin: RNA processing > organelle machinery > pre-mRNA splicing > plastidial RNA splicing > group-II intron splicing
